Lipid IV(A) biosynthesis in Salmonella enterica subsp. enterica serovar Typhimurium str. SL1344

Class: Glycolipid biosynthesis. Proteins placed by automatic annotation (unreviewed entries).

Sub-pathway: lipid IV(A) from (3R)-3-hydroxytetradecanoyl-[acyl-carrier-protein] and UDP-N-acetyl-alpha-D-glucosamine
Step 1 of 6: acyl-[acyl-carrier-protein]--UDP-N-acetylglucosamine O-acyltransferase (EC 2.3.1.129). Genes: lpxA (SL1344_0229, A0A0H3NHK3)
  a (3R)-hydroxyacyl-[ACP] + UDP-N-acetyl-alpha-D-glucosamine = a UDP-3-O-[(3R)-3-hydroxyacyl]-N-acetyl-alpha-D-glucosamine + holo-[ACP] [RHEA:67812]
Step 2 of 6: UDP-3-O-acyl-N-acetylglucosamine deacetylase (EC 3.5.1.108). Genes: lpxC (SL1344_0134, A0A0H3N939)
  a UDP-3-O-[(3R)-3-hydroxyacyl]-N-acetyl-alpha-D-glucosamine + H2O = a UDP-3-O-[(3R)-3-hydroxyacyl]-alpha-D-glucosamine + acetate [RHEA:67816]
Step 3 of 6: UDP-3-O-(3-hydroxymyristoyl)glucosamine N-acyltransferase (EC 2.3.1.191). Genes: lpxD (SL1344_0227, A0A0H3NCZ9)
  a UDP-3-O-[(3R)-3-hydroxyacyl]-alpha-D-glucosamine + a (3R)-hydroxyacyl-[ACP] = a UDP-2-N,3-O-bis[(3R)-3-hydroxyacyl]-alpha-D-glucosamine + holo-[ACP] + H(+) [RHEA:53836]
  UDP-3-O-[(3R)-3-hydroxytetradecanoyl]-alpha-D-glucosamine + (3R)-hydroxytetradecanoyl-[ACP] = UDP-2-N,3-O-bis[(3R)-3-hydroxytetradecanoyl]-alpha-D-glucosamine + holo-[ACP] + H(+) [RHEA:17817]
Step 4 of 6: UDP-2,3-diacylglucosamine diphosphatase (EC 3.6.1.54). Genes: lpxH (SL1344_0528, A0A0H3N8M8)
  UDP-2-N,3-O-bis[(3R)-3-hydroxytetradecanoyl]-alpha-D-glucosamine + H2O = 2-N,3-O-bis[(3R)-3-hydroxytetradecanoyl]-alpha-D-glucosaminyl 1-phosphate + UMP + 2 H(+) [RHEA:25213]
Step 5 of 6: lipid-A-disaccharide synthase (EC 2.4.1.182). Genes: lpxB (SL1344_0230, A0A0H3N9D5)
  a lipid X + a UDP-2-N,3-O-bis[(3R)-3-hydroxyacyl]-alpha-D-glucosamine = a lipid A disaccharide + UDP + H(+) [RHEA:67828]
  2-N,3-O-bis[(3R)-3-hydroxytetradecanoyl]-alpha-D-glucosaminyl 1-phosphate + UDP-2-N,3-O-bis[(3R)-3-hydroxytetradecanoyl]-alpha-D-glucosamine = lipid A disaccharide (E. coli) + UDP + H(+) [RHEA:22668]
Step 6 of 6: tetraacyldisaccharide 4'-kinase (EC 2.7.1.130). Genes: lpxK (SL1344_0922, A0A0H3NF34)
  a lipid A disaccharide + ATP = a lipid IVA + ADP + H(+) [RHEA:67840]
